A KEGG organism pathway
Organism: Trichormus variabilis (Prokaryotes > Bacteria > Cyanobacteriota > Trichormus)
Derived from the reference map by orthology, which does not show that the pathway is active here.

[Reactions]
trans,trans-Farnesyl diphosphate => Presqualene diphosphate. 2 trans,trans-Farnesyl diphosphate <=> Diphosphate + Presqualene diphosphate (R00702, EC 2.5.1.21). Catalysed by farnesyl-diphosphate farnesyltransferase: Ava_4808.
Presqualene diphosphate => Squalene. Presqualene diphosphate + NADPH + H+ <=> Diphosphate + Squalene + NADP+ (R02872, EC 2.5.1.21). Catalysed by farnesyl-diphosphate farnesyltransferase: Ava_4808.
Squalene <=> Diploptene (R07322, EC 5.4.99.17). Catalysed by squalene-hopene/tetraprenyl-beta-curcumene cyclase: Ava_4671.
Squalene => Diplopterol. Squalene + H2O <=> Diplopterol (R07323, EC 4.2.1.129). Catalysed by squalene-hopene/tetraprenyl-beta-curcumene cyclase: Ava_4671.
trans,trans-Farnesyl diphosphate => 5-epi-alpha-Selinene. trans,trans-Farnesyl diphosphate <=> 5-epi-alpha-Selinene + Diphosphate (R09890, EC 4.2.3.90). Catalysed by 5-epi-alpha-selinene synthase: Ava_1982.

[Compounds on the reference map, across all species]
trans,trans-Farnesyl diphosphate; Squalene; (S)-2,3-Epoxysqualene; (2E,6E)-Farnesol; Pentalenene; Trichodiene; Aristolochene; (2Z,6E)-Farnesol; Presqualene diphosphate; 2-trans,6-trans-Farnesal; PR-toxin; Nivalenol; Tetrahymanol; Diplopterol; Diploptene; delta-Cadinene; Gossypol; alpha-Amyrin; beta-Amyrin; Lupeol; Taraxerol; Costunolide; Capsidiol; beta-Caryophyllene; alpha-Farnesene; beta-Farnesene; Germacrene B; Humulene; Longifolene; Nerolidol; beta-Selinene; Solavetivone; Vetispiradiene; Amorpha-4,11-diene; (+)-Germacrene A; (-)-Germacrene D; (1E,4S,5E,7R)-Germacra-1(10),5-dien-11-ol; (+)-epi-Isozizaene; Geosmin; (S)-beta-Bisabolene; gamma-Bisabolene; gamma-Humulene; (+)-Valencene; (5S)-Albaflavenol; Albaflavenone; (5R)-Albaflavenol; 8-epi-Cedrol; Germacra-1(10),4,11(13)-trien-12-ol; Germacrene A acid; 5-Epiaristolochene; Solavetivol; 24-Hydroxy-beta-amyrin; (+)-alpha-Santalene; (+)-alpha-Barbatene; (+)-delta-Selinene; (3R,6E)-Nerolidol; Germacrene C; (E)-gamma-Bisabolene; (E)-alpha-Bisabolene; (S)-beta-Macrocarpene; cis-Muurola-3,5-diene; Patchoulol; Isomultiflorenol; Cucurbitadienol; Protostadienol; Arabidiol; Dammarenediol-II; Thalianol; Germanicol; Dammara-20,24-diene; Camelliol C; Lupan-3beta,20-diol; (+)-beta-Chamigrene; Parkeol; Pentalen-13-al; (+)-beta-Caryophyllene; (+)-Caryolan-1-ol; 7-epi-alpha-Selinene; 5-epi-alpha-Selinene; Avermitilol; Achilleol B; alpha-seco-Amyrin; Marneral; beta-seco-Amyrin; Tirucalla-7,24-dien-3beta-ol; Baruol; (E)-2-epi-beta-Caryophyllene; (+)-epi-alpha-Bisabolol; (+)-Thujopsene

Name of this pathway: Sesquiterpenoid and triterpenoid biosynthesis - Trichormus variabilis
KEGG pathway ava00909
Class: Metabolism > Metabolism of terpenoids and polyketides

Sesquiterpenoids (C15 terpenoids) are a group of terpenoids consisting of three isoprene units. They are derive from farnesyl diphosphate (FPP) and can be cyclized to produce various skeletal structures. Sesquiterpenoid biosynthesis begins with the loss of diphosphate from FPP under the action of sesquiterpene synthesis enzymes, generating an allylic cation that is highly susceptible to intramolecular attacks. Cyclization of the farnesyl cation may take place onto either of the remaining double bonds with the result that 6-, 10-, or 11-membered rings may be formed. Many sesquiterpenoids have been isolated from plants, fungi, marine organisms, and Streptomyces species. This map shows a few examples of acyclic and cyclic sesquiterpenoids.

[Related pathways]
Steroid biosynthesis; Terpenoid backbone biosynthesis
